# RNA processing > organelle machinery > RNA modification > C-to-U RNA editing > PPR-type RNA editing factor activities > RNA editing factor (OTP87)

Organism: Glycine max
Source: MapMan bin assignment (MapMan store resource 533)

Genes assigned to this bin (1):
- LOC100814226 (pentatricopeptide repeat-containing protein At1g74600, chloroplastic)

Identifier: 16.6.2.2.4.28
Parent bin: RNA processing > organelle machinery > RNA modification > C-to-U RNA editing > PPR-type RNA editing factor activities
